EMBL GEMs Desulfitibacter alkalitolerans DSM 16504: Alanine and Aspartate Metabolism
Organism: Desulfitibacter alkalitolerans DSM 16504
6 reactions and 8 genes.
The model file names no subsystems; reactions are grouped by the subsystem or pathway that their identifiers have in BiGG, VMH, KEGG or MetaCyc, so a group may be only a fragment of its pathway.

reaction | equation | compartment | EC | gene rule | PMID
Alanine racemase | L-Alanine <-> D-Alanine | cytosol | 5.1.1.1 | WP_028309724.1 | -
L-alanine transaminase | 2-Oxoglutarate + L-Alanine <-> L-Glutamate + Pyruvate | cytosol | 2.6.1.2 | WP_028307229.1 or WP_028307285.1 | -
Aspartate transaminase | 2-Oxoglutarate + L-Aspartate <-> L-Glutamate + Oxaloacetate | cytosol | 2.6.1.1 | WP_028308020.1 or WP_035269333.1 | -
L-asparaginase | L-Asparagine + H2O -> L-Aspartate + Ammonium | cytosol | 3.5.1.38 | WP_028308679.1 | -
Asparagine synthase (glutamine-hydrolysing) | L-Aspartate + ATP + L-Glutamine + H2O -> AMP + L-Asparagine + L-Glutamate + H+ + Diphosphate | cytosol | 6.3.5.4 | WP_028309252.1 | -
L-aspartate oxidase | L-Aspartate + H2O + O2 -> Hydrogen peroxide + Ammonium + Oxaloacetate | cytosol | 1.4.3.2 | WP_028306430.1 | -